KDO(2)-lipid A biosynthesis in Chromohalobacter israelensis DSM 3043

Class: Glycolipid biosynthesis. Proteins placed by automatic annotation (unreviewed entries).

Sub-pathway: KDO(2)-lipid A from CMP-3-deoxy-D-manno-octulosonate and lipid IV(A)
Step 3 of 4: Kdo2-lipid IVA acyltransferase (EC 2.3.1.241). Genes: lpxL (Csal_2628, Q1QU83)
  an alpha-Kdo-(2->4)-alpha-Kdo-(2->6)-lipid IVA + a fatty acyl-[ACP] = an alpha-Kdo-(2->4)-alpha-Kdo-(2->6)-(acyl)-lipid IVA + holo-[ACP] [RHEA:69396]
